mitochondrial complex IV deficiency nuclear type 7
Mus musculus, Rat Genome Database disease ontology annotations

A COX deficiency, benign infantile mitochondrial myopathy that has material basis in homozygous mutation in the COX6B1 gene on chromosome 19q13.12.

Identifier: DOID:0070494
Synonyms: MC4DN7
Parent terms: is a autosomal recessive disease; is a COX deficiency, benign infantile mitochondrial myopathy
Evidence codes: ISO sequence orthology

Genes annotated directly (1):
- Cox6b1 (cytochrome c oxidase, subunit 6B1): ISO from OMIM; ISO from ClinVar PMID:25741868
